Cell wall organisation > hemicellulose > arabinogalactan > biosynthesis > beta-1,3-arabinofuranosyltransferase (RAY)
Cardamine hirsuta, MapMan bin assignment (PLAZA 5.0)

Identifier: 21.2.5.1.4
Parent bin: Cell wall organisation > hemicellulose > arabinogalactan > biosynthesis

Genes assigned to this bin (1):
- CARHR063860
